Organism: Chlamydomonas reinhardtii
Source: MapMan bin assignment (MapMan 3, JGI v5.5)

Subgroup 1 (1):
- CHLRE_17g738300v5 (uncharacterized protein)

MapMan bin: protein > synthesis > ribosomal protein > eukaryotic > 60S subunit > unknown;protein > synthesis > ribosomal protein
Parent bin: protein > synthesis > ribosomal protein > eukaryotic > 60S subunit > unknown;protein > synthesis
Child terms with annotated genes: protein > synthesis > ribosomal protein > eukaryotic > 60S subunit > unknown;protein > synthesis > ribosomal protein > eukaryotic (1)
